Glycogen biosynthesis in Hippea maritima DSM 10411

Class: Glycan biosynthesis. Proteins placed by automatic annotation (unreviewed entries).

Member: starch synthase (EC 2.4.1.21). Genes: glgA (Hipma_0954, F2LVY9), glgA (Hipma_0956, F2LVZ1)
  [(1->4)-alpha-D-glucosyl](n) + ADP-alpha-D-glucose = [(1->4)-alpha-D-glucosyl](n+1) + ADP + H(+) [RHEA:18189]
Other members. Genes: glgB (Hipma_0953, F2LVY8)
